Organism: Cenchrus purpureus
Source: MapMan bin assignment (PLAZA 5.0)

Genes assigned to this bin (2):
- GWHGAORA050812
- GWHGAORA053790

MapMan bin: Coenzyme metabolism > chlorophyll metabolism > chlorophyll biosynthesis > Mg-protoporphyrin IX O-methyltransferase (CHLM)
Identifier: 7.13.1.2
Parent bin: Coenzyme metabolism > chlorophyll metabolism > chlorophyll biosynthesis
